A KEGG organism pathway
Organism: Geodermatophilus obscurus (Prokaryotes > Bacteria > Actinomycetota > Geodermatophilus)
Genes are placed on KEGG's reference pathway by orthology. The organism may not use every step.

[Genes]
- Gobs_1163: cell wall hydrolase/autolysin [K01448; EC 3.5.1.28]
- Gobs_5086: cell wall hydrolase/autolysin [K01448; EC 3.5.1.28]
- Gobs_1125: peptidase S1 and S6 chymotrypsin/Hap [K04771; EC 3.4.21.107]
- Gobs_0028: Peptidylprolyl isomerase [K03767; EC 5.2.1.8]

The pathway described above: Cationic antimicrobial peptide (CAMP) resistance - Geodermatophilus obscurus
KEGG pathway gob01503
Class: Human Diseases > Drug resistance: antimicrobial
